Organism: Acetobacter orleanensis. Proteins placed by automatic annotation (unreviewed entries).

Sub-pathway: L-glutamate from L-proline
Step 2 of 2: L-glutamate gamma-semialdehyde dehydrogenase (EC 1.2.1.88); proline dehydrogenase (EC 1.5.5.2). Genes: putA (AOR01nite_05910, A0A4Y3TK43)
  L-glutamate 5-semialdehyde + NAD(+) + H2O = L-glutamate + NADH + 2 H(+) [RHEA:30235]
  L-proline + a quinone = (S)-1-pyrroline-5-carboxylate + a quinol + H(+) [RHEA:23784]

Pathway: L-proline degradation into L-glutamate (amino-acid degradation) in Acetobacter orleanensis.
